Mureine biosynthesis in Adhaeretor mobilis HG15A2

Genome GCF_007741515.1 (Planctomycetota); 4 of 11 orthologous groups present.

- MurB, UDP-N-acetylmuramate dehydrogenase (COG0812; 1.3.1.98): HG15A2_RS09190 (WP_145059865.1, 292 aa)
  UDP-N-acetyl-alpha-D-muramate + NADP(+) = UDP-N-acetyl-3-O-(1-carboxyvinyl)-alpha-D-glucosamine + NADPH + H(+)
- MurE, UDP-N-acetylmuramyl tripeptide synthase (COG0769; EC 6.3.2.13): HG15A2_RS09065 (WP_145059827.1, 517 aa)
  UDP-N-acetyl-alpha-D-muramoyl-L-alanyl-D-glutamate + meso-2,6-diaminopimelate + ATP = UDP-N-acetyl-alpha-D-muramoyl-L-alanyl-gamma-D-glutamyl-meso-2,6-diaminopimelate + ADP + phosphate + H(+)
- Rfe, UDP-N-acetylmuramyl pentapeptide phosphotransferase/UDP-N-acetylglucosamine-1-phosphate transferase (COG0472; EC 2.7.8.13): HG15A2_RS03735 (WP_145057974.1, 506 aa)
  UDP-N-acetyl-alpha-D-muramoyl-L-alanyl-gamma-D-glutamyl-L-lysyl-D-alanyl-D-alanine + di-trans,octa-cis-undecaprenyl phosphate = Mur2Ac(oyl-L-Ala-gamma-D-Glu-L-Lys-D-Ala-D-Ala)-di-trans,octa-cis-undecaprenyl diphosphate + UMP
- MurG, UDP-N-acetylglucosamine:LPS N-acetylglucosamine transferase (COG0707; EC 2.4.1.227): HG15A2_RS09055 (WP_145059824.1, 387 aa)
  Mur2Ac(oyl-L-Ala-gamma-D-Glu-L-Lys-D-Ala-D-Ala)-di-trans,octa-cis-undecaprenyl diphosphate + UDP-N-acetyl-alpha-D-glucosamine = beta-D-GlcNAc-(1->4)-Mur2Ac(oyl-L-Ala-gamma-D-Glu-L-Lys-D-Ala-D-Ala)-di-trans,octa-cis-undecaprenyl diphosphate + UDP + H(+)
Not found in this genome: MurA (COG0766), MurC (COG0773), MurD (COG0771), MurF (COG0770), MurI (COG0796), DdlA (COG1181), Alr (COG0787)
